A KEGG organism pathway
Organism: Propioniciclava soli (Prokaryotes > Bacteria > Actinomycetota > Propioniciclava)
Derived from the reference map by orthology, which does not show that the pathway is active here.
Only part of this genome's gene assignments is listed here.

Genes:
  ffs (PCC79_01890): signal recognition particle 4.5S RNA [K01983]
  secA (PCC79_06500): preprotein translocase subunit SecA [K03070; EC 7.4.2.8]
  secE (PCC79_04465): preprotein translocase subunit SecE [K03073]
  secF (PCC79_09060): preprotein translocase subunit SecF [K03074]
  secG (PCC79_12075): preprotein translocase subunit SecG [K03075]
  secY (PCC79_04805): preprotein translocase subunit SecY [K03076]
  lepB (PCC79_05910): signal peptidase I [K03100; EC 3.4.21.89]
  lepB (PCC79_14225): signal peptidase I [K03100; EC 3.4.21.89]
  ffh (PCC79_05860): signal recognition particle subunit SRP54 [K03106; EC 3.6.5.4]
  ftsY (PCC79_05850): fused signal recognition particle receptor [K03110]
  tatC (PCC79_07135): sec-independent protein translocase protein TatC [K03118]
  yajC (PCC79_09070): preprotein translocase subunit YajC [K03210]
  yidC (PCC79_00025): YidC/Oxa1 family membrane protein insertase [K03217]

The pathway described above: Protein export - Propioniciclava soli
KEGG pathway psoi03060
Class: Genetic Information Processing > Folding, sorting and degradation

The protein export is the active transport of proteins from the cytoplasm to the exterior of the cell, or to the periplasmic compartment in Gram-negative bacteria. The sec dependent pathway is the general protein export system that transports newly synthesized proteins into or across the cell membrane. The translocation channel is formed from a conserved trimeric membrane protein complex, called the Sec61/SecY complex. The twin-arginine translocation (Tat) pathway is another protein transport system that transports folded proteins in bacteria, archaea, and chloroplasts. Many Tat systems comprise three functionally different membrane proteins, TatA, TatB, and TatC, but TatA and TatE seem to have overlapping functions, with TatA having by far the more important role.
